Organism: Candidatus Protochlamydia naegleriophila KNic, genome GCF_001499655.1 (Chlamydiota); 4 of 11 orthologous groups of one pathway present.

- Cdd, Cytidine deaminase (COG0295; EC 3.5.4.5): PNK_RS01495 (WP_032124934.1, 143 aa)
- NrdB, Ribonucleotide reductase beta subunit (COG0208; EC 1.17.4.1): PNK_RS10790 (WP_032124483.1, 323 aa)
- NrdA, Ribonucleotide reductase alpha subunit (COG0209; EC 1.17.4.1): PNK_RS10795 (WP_059061986.1, 777 aa)
- Udp, Uridine phosphorylase (COG2820; EC 2.4.2.3): PNK_RS08890 (WP_059061573.1, 265 aa)
Not found in this genome: SsnA (COG0402), Upp (COG0035), PyrR (COG2065), Udk (COG0572), DeoA (COG0213), Tdk (COG1435), URH1 (COG1957)

Pathway or system: Pyrimidine salvage.
